EMBL GEMs Limnoraphis robusta CS 951: Alternate Carbon Metabolism
Organism: Limnoraphis robusta CS 951
72 reactions and 58 genes.
The model file names no subsystems; reactions are grouped by the subsystem or pathway that their identifiers have in BiGG, VMH, KEGG or MetaCyc, so a group may be only a fragment of its pathway.

1. Arabinose-5-phosphate isomerase (A5PISO), EC 5.3.1.13
   D-Ribulose 5-phosphate <=> D-Arabinose 5-phosphate  (cytosol)
   Genes: WP_046277772.1

2. Alpha-amylase (AAMYL)
   1,4-alpha-D-glucan => Maltohexaose  (cytosol)
   Genes: WP_046276807.1

3. Amylomaltase (maltohexaose) (AMALT4), EC 2.4.1.25
   Maltose + Maltohexaose => D-Glucose + Maltoheptaose  (cytosol)
   Genes: WP_046279106.1

4. Maltodextrin glucosidase (maltoheptaose) (MLTG5), EC 3.2.1.20
   H2O + Maltoheptaose => D-Glucose + Maltohexaose  (cytosol)
   Genes: WP_046281445.1 or WP_046281798.1

5. Maltodextrin glucosidase (maltohexaose) (MLTG4), EC 3.2.1.20
   H2O + Maltohexaose => D-Glucose + Maltopentaose  (cytosol)
   Genes: WP_046281445.1 or WP_046281798.1

6. Amylomaltase (maltopentaose) (AMALT3), EC 2.4.1.25
   Maltose + Maltopentaose => D-Glucose + Maltohexaose  (cytosol)
   Genes: WP_046279106.1

7. Maltooligosyltrehalose synthase (maltohexaose) (MOTS3)
   Maltohexaose => Maltotetraosyltrehalose  (cytosol)
   Genes: WP_046282194.1

8. Maltooligosyltrehalose trehalohydrolase (maltotetraosyltrehalose) (MOTH3)
   H2O + Maltotetraosyltrehalose => Maltotetraose + Trehalose  (cytosol)
   Genes: WP_046282193.1

9. Amylomaltase (maltotetraose) (AMALT2), EC 2.4.1.25
   Maltose + Maltotetraose => D-Glucose + Maltopentaose  (cytosol)
   Genes: WP_046279106.1

10. Maltodextrin glucosidase (maltopentaose) (MLTG3), EC 3.2.1.74
   H2O + Maltopentaose => D-Glucose + Maltotetraose  (cytosol)
   Genes: WP_046281445.1 or WP_046281798.1

11. Maltodextrin glucosidase (maltotetraose) (MLTG2)
   H2O + Maltotetraose => D-Glucose + Maltotriose  (cytosol)
   Genes: WP_046281445.1 or WP_046281798.1

12. Amylomaltase (maltotriose) (AMALT1), EC 2.4.1.25
   Maltose + Maltotriose => D-Glucose + Maltotetraose  (cytosol)
   Genes: WP_046279106.1

13. Maltooligosyltrehalose synthase (maltotetraose) (MOTS1)
   Maltotetraose => Maltosyltrehalose  (cytosol)
   Genes: WP_046282194.1

14. Maltooligosyltrehalose trehalohydrolase (maltosyltrehalose) (MOTH1)
   H2O + Maltosyltrehalose => Maltose + Trehalose  (cytosol)
   Genes: WP_046282193.1

15. Maltose trehalose isomerase (MTI), EC 5.4.99.16
   Trehalose <=> Maltose  (cytosol)
   Genes: WP_046277014.1 or WP_046279105.1

16. Maltodextrin glucosidase (maltotriose) (MLTG1), EC 3.2.1.20
   H2O + Maltotriose => D-Glucose + Maltose  (cytosol)
   Genes: WP_046281445.1 or WP_046281798.1

17. Maltooligosyltrehalose synthase (maltopentaose) (MOTS2)
   Maltopentaose => Maltotriosyltrehalose  (cytosol)
   Genes: WP_046282194.1

18. Maltooligosyltrehalose trehalohydrolase (maltotriosyltrehalose) (MOTH2)
   H2O + Maltotriosyltrehalose => Maltotriose + Trehalose  (cytosol)
   Genes: WP_046282193.1

19. Maltooligosyltrehalose synthase (maltoheptaose) (MOTS4)
   Maltoheptaose => Maltopentaosyltrehalose  (cytosol)
   Genes: WP_046282194.1

20. Maltooligosyltrehalose trehalohydrolase (maltopentaosyltrehalose) (MOTH4)
   H2O + Maltopentaosyltrehalose => Maltopentaose + Trehalose  (cytosol)
   Genes: WP_046282193.1

21. Acetate-CoA ligase (ADP-forming) (ACCOAL), EC 6.2.1.13
   ATP + CoA + Propionate (n-C3:0) => ADP + Phosphate + Propanoyl-CoA  (cytosol)

22. 2-methylcitrate synthase (MCITS), EC 2.3.3.5
   H2O + Oxaloacetate + Propanoyl-CoA => 2-Methylcitrate + CoA + H+  (cytosol)

23. N-acetylmuramate 6-phosphate hydrolase (ACM6PH), EC 4.2.1.126
   N-acetylmuramate 6-phosphate + H2O => N-Acetyl-D-glucosamine 6-phosphate + D-Lactate  (cytosol)

24. N-acetylmannosamine 6-phosphate epimerase (AMANAPEr), EC 5.1.3.9
   N-Acetyl-D-mannosamine 6-phosphate <=> N-Acetyl-D-glucosamine 6-phosphate  (cytosol)
   Genes: WP_046279491.1

25. Alcohol dehydrogenase (glycerol) (ALCD19), EC 1.1.1.72
   D-Glyceraldehyde + H+ + NADH <=> Glycerol + NAD+  (cytosol)
   Genes: WP_046279124.1

26. Alcohol dehydrogenase (butanol) (ALCD4), EC 1.1.1, 1.1.1.-
   NAD+ + Butanol <=> Butanal + H+ + NADH  (cytosol)
   Genes: WP_046278000.1

27. Aldehyde dehydrogenase (butanal, NAD) (ALDD4)
   Butanal + H2O + NAD+ => Butyrate (n-C4:0) + 2 H+ + NADH  (cytosol)
   Genes: WP_046278332.1

28. N-acetyl-D-mannosamine kinase (AMANK), EC 2.7.1.60
   N-Acetyl-D-mannosamine + ATP => N-Acetyl-D-mannosamine 6-phosphate + ADP + H+  (cytosol)

29. L-fucose isomerase (ARABDI), EC 5.3.1.3
   D Arabinose <=> D-Ribulose  (cytosol)
   Genes: WP_046279405.1

30. L-arabinose isomerase (ARAI), EC 5.3.1.4
   L-Arabinose <=> L-Ribulose  (cytosol)

31. L-ribulokinase (L-ribulose) (RBK_L1), EC 2.7.1.16
   ATP + L-Ribulose => ADP + H+ + L-Ribulose 5-phosphate  (cytosol)

32. L-ribulose-phosphate 4-epimerase (RBP4E), EC 5.1.3.4
   L-Ribulose 5-phosphate <=> D-Xylulose 5-phosphate  (cytosol)
   Genes: WP_046281331.1

33. Arginine deiminase (ARGDr), EC 3.5.3.6
   L-Arginine + H2O => L-Citrulline + Ammonium  (cytosol)
   Genes: WP_046277096.1

34. 3,5-cyclic-nucleotide phosphodiesterase (CDGUNPD)
   H2O + Cyclic diguanosine monophosphate => H+ + 5-Phosphoguanylyl(3->5)guanosine  (cytosol)
   Genes: WP_046276606.1 or WP_046282045.1 or WP_046282098.1 or WP_046282233.1 or WP_049561186.1 or WP_049561502.1

35. Cytidine hydrolase (CYTDH), EC 3.2.2.8
   Cytidine + H2O => Cytosine + D-Ribose  (cytosol)
   Genes: WP_046279953.1 or WP_049560958.1 or WP_049560961.1

36. Ribokinase (RBK), EC 2.7.1.15
   ATP + D-Ribose => ADP + H+ + Alpha-D-Ribose 5-phosphate  (cytosol)
   Genes: WP_046279951.1 or WP_046281981.1

37. Phosphopentomutase (PPM), EC 5.4.2, 5.4.2.2, 5.4.2.7
   Alpha-D-Ribose 1-phosphate <=> Alpha-D-Ribose 5-phosphate  (cytosol)
   Genes: WP_046277884.1 or WP_049558095.1

38. D(-)-tartrate dehydratase (DTARTD), EC 4.2.1.81
   D-tartrate => H2O + Oxaloacetate  (cytosol)
   Genes: WP_046279804.1

39. Fatty acid oxidation (Butanoyl-CoA ) (FAO4)
   Butanoyl-CoA + FAD + H2O + NAD+ => Acetoacetyl-CoA + FADH2 + H+ + NADH  (cytosol)

40. Beta-fructofuranosidase (FFSD), EC 3.2.1.26
   H2O + Sucrose 6-phosphate => D-Fructose + D-Glucose 6-phosphate  (cytosol)

41. Hexokinase (D-fructose:ATP) (HEX7), EC 2.7.1.4
   ATP + D-Fructose => ADP + D-Fructose 6-phosphate + H+  (cytosol)
   Genes: WP_046277348.1

42. Mannose-6-phosphate isomerase (MAN6PI), EC 5.3.1.8
   D-Mannose 6-phosphate <=> D-Fructose 6-phosphate  (cytosol)
   Genes: WP_046277074.1 or WP_046278613.1 or WP_046279855.1

43. Phosphoglucomutase (PGMT), EC 5.4.2.5
   D-Glucose 1-phosphate <=> D-Glucose 6-phosphate  (cytosol)
   Genes: WP_046278622.1 or WP_046280351.1 or WP_049558095.1

44. D-galactose 1-phosphatase (GAL1PPpp), EC 3.1.3.94
   Alpha-D-Galactose 1-phosphate + H2O => D-Galactose + Phosphate  (periplasm)
   Genes: WP_046278432.1

45. A-galactosidase (melibiose) (GALS3), EC 3.2.1.22
   H2O + Melibiose => D-Galactose + D-Glucose  (cytosol)
   Genes: WP_046281445.1

46. Galactokinase (GALKr), EC 2.7.1.6
   ATP + D-Galactose <=> ADP + Alpha-D-Galactose 1-phosphate + H+  (cytosol)

47. Gluconokinase (GNK), EC 2.7.1.12
   ATP + D-Gluconate => 6-Phospho-D-gluconate + ADP + H+  (cytosol)
   Genes: WP_046277343.1

48. Hexokinase (D-mannose:ATP) (HEX4), EC 2.7.1.7
   ATP + D-Mannose => ADP + H+ + D-Mannose 6-phosphate  (cytosol)

49. Phosphomannomutase (PMANM), EC 5.4.2.8
   D-Mannose 1-phosphate <=> D-Mannose 6-phosphate  (cytosol)
   Genes: WP_046277758.1 or WP_049557926.1

50. Hydroxypyruvate isomerase (HPYRI), EC 5.3.1.22
   Hydroxypyruvate <=> 2-Hydroxy-3-oxopropanoate  (cytosol)

51. Lactaldehyde dehydrogenase (LCADi), EC 1.2.1.22
   H2O + L-Lactaldehyde + NAD+ => 2 H+ + L-Lactate + NADH  (cytosol)
   Genes: WP_046276720.1 or WP_046278000.1 or WP_046278332.1 or WP_046279124.1

52. Lacaldehyde reductase (S-propane-1,2-diol forming) (LCARS), EC 1.1.1.77
   H+ + L-Lactaldehyde + NADH <=> (S)-Propane-1,2-diol + NAD+  (cytosol)

53. Methylisocitrate lyase (MCITL2), EC 4.1.3.30
   Methylisocitrate <=> Pyruvate + Succinate  (cytosol)
   Genes: WP_046281452.1

54. 3-oxoacid CoA-transferase (Succinyl-CoA: 3-methylbutanoate) (OCOAT2r)
   Succinyl-CoA + 3-Methylbutanoic acid <=> Succinate + Isovaleryl-CoA  (cytosol)

55. 4-methyl-2-oxopentaoate dehydrogenase (ferredoxin) (VOR1b)
   4-Methyl-2-oxopentanoate + CoA + Ferredoxin (oxidized form 4:2) <=> CO2 + H+ + Isovaleryl-CoA + Ferredoxin (reduced form 4:2)  (cytosol)

56. 3-methyl-2-oxobutanoate dehydrogenase (ferredoxin) (VOR2b)
   3-Methyl-2-oxobutanoate + CoA + Ferredoxin (oxidized form 4:2) <=> CO2 + H+ + Isobutyryl-CoA + Ferredoxin (reduced form 4:2)  (cytosol)

57. Methylmalonyl-CoA mutase (MMM)
   Succinyl-CoA => (S)-Methylmalonyl-CoA  (cytosol)

58. 2-Oxobutanoate formate lyase (OBTFL), EC 2.3.1.54
   2-Oxobutanoate + CoA => Formate + Propanoyl-CoA  (cytosol)
   Genes: WP_046278002.1 or (WP_046278001.1 and WP_046278002.1)

59. 2-oxopent-4-enoate hydratase (OP4ENH), EC 4.2.1.80
   H2O + 2-Oxopent-4-enoate => 4-Hydroxy-2-oxopentanoate  (cytosol)
   Genes: WP_046278846.1

60. 4-hydroxy-2-oxopentanoate aldolase (HOPNTAL), EC 4.1.3.39
   4-Hydroxy-2-oxopentanoate => Acetaldehyde + Pyruvate  (cytosol)

61. Aldehyde dehydrogenase (acetaldehyde, NAD) (ALDD2x), EC 1.2.1.5
   Acetaldehyde + H2O + NAD+ => Acetate + 2 H+ + NADH  (cytosol)
   Genes: WP_046276720.1 or WP_046278332.1

62. Phosphofructokinase (PFK_2), EC 2.7.1.56
   ATP + D-Tagatose 6-phosphate => ADP + H+ + D-Tagatose 1,6-biphosphate  (cytosol)
   Genes: WP_046281523.1

63. Tagatose-bisphosphate aldolase (TGBPA), EC 4.1.2.40
   D-Tagatose 1,6-biphosphate <=> Dihydroxyacetone phosphate + Glyceraldehyde 3-phosphate  (cytosol)

64. Alkaline phosphatase (ALKP), EC 3.1.3.2
   Dihydroxyacetone phosphate + H2O => Dihydroxyacetone + Phosphate  (cytosol)
   Genes: WP_046280083.1

65. Phosphoglycolate phosphatase (PGLYCP), EC 3.1.3.18
   2-Phosphoglycolate + H2O => Glycolate + Phosphate  (cytosol)
   Genes: WP_046277706.1 or WP_046280195.1 or WP_046281327.1

66. Phosphopentomutase 2 (deoxyribose) (PPM2), EC 5.4.2.7
   2-Deoxy-D-ribose 1-phosphate <=> 2-Deoxy-D-ribose 5-phosphate  (cytosol)

67. Deoxyribose-phosphate aldolase (DRPA), EC 4.1.2.4
   2-Deoxy-D-ribose 5-phosphate => Acetaldehyde + Glyceraldehyde 3-phosphate  (cytosol)
   Genes: WP_046278471.1

68. Taurine dioxygenase (TAUDO), EC 1.14.11.17
   2-Oxoglutarate + O2 + Taurine => Aminoacetaldehyde + CO2 + H+ + Sulfite + Succinate  (cytosol)
   Genes: WP_046277776.1 or WP_046279803.1

69. UDPglucose 4-epimerase (UDPG4E), EC 5.1.3.2
   UDPglucose <=> UDPgalactose  (cytosol)
   Genes: WP_046279516.1 or WP_046280042.1 or WP_046281004.1 or WP_072075529.1

70. Uridine hydrolase (URIH), EC 3.2.2.3
   H2O + Uridine => D-Ribose + Uracil  (cytosol)
   Genes: WP_046279953.1 or WP_049560958.1 or WP_049560961.1

71. Xylose isomerase (XYLI1), EC 5.3.1.5
   D-Xylose <=> D-Xylulose  (cytosol)

72. Xylulokinase (XYLK), EC 2.7.1.17
   ATP + D-Xylulose => ADP + H+ + D-Xylulose 5-phosphate  (cytosol)
   Genes: WP_046281520.1